# Monobactam biosynthesis - Cyanobium sp. NIES-981
KEGG pathway cyi00261
Organism: Cyanobium sp. NIES-981 (Prokaryotes > Bacteria > Cyanobacteriota > Cyanobium)
Derived from the reference map by orthology, which does not show that the pathway is active here.
Class: Metabolism > Biosynthesis of other secondary metabolites

Reactions:
- L-Aspartate => 4-Phospho-L-aspartate. ATP + L-Aspartate <=> ADP + 4-Phospho-L-aspartate (R00480, EC 2.7.2.4). Catalysed by aspartate kinase: CBM981_2345.
- Sulfate => Adenylyl sulfate. ATP + Sulfate <=> Diphosphate + Adenylyl sulfate (R00529, EC 2.7.7.4). Catalysed by sulfate adenylyltransferase: sat (CBM981_1925).
- Pyruvate + L-Aspartate 4-semialdehyde => (2S,4S)-4-Hydroxy-2,3,4,5-tetrahydrodipicolinate. L-Aspartate 4-semialdehyde + Pyruvate <=> (2S,4S)-4-Hydroxy-2,3,4,5-tetrahydrodipicolinate + H2O (R10147, EC 4.3.3.7). Catalysed by 4-hydroxy-tetrahydrodipicolinate synthase: dapA (CBM981_2353).
- (2S,4S)-4-Hydroxy-2,3,4,5-tetrahydrodipicolinate => 2,3,4,5-Tetrahydrodipicolinate. 2,3,4,5-Tetrahydrodipicolinate + NAD+ + H2O <=> (2S,4S)-4-Hydroxy-2,3,4,5-tetrahydrodipicolinate + NADH + H+ (R04198, EC 1.17.1.8). Catalysed by 4-hydroxy-tetrahydrodipicolinate reductase: dapB (CBM981_1091).
- (2S,4S)-4-Hydroxy-2,3,4,5-tetrahydrodipicolinate => 2,3,4,5-Tetrahydrodipicolinate. 2,3,4,5-Tetrahydrodipicolinate + NADP+ + H2O <=> (2S,4S)-4-Hydroxy-2,3,4,5-tetrahydrodipicolinate + NADPH + H+ (R04199, EC 1.17.1.8). Catalysed by 4-hydroxy-tetrahydrodipicolinate reductase: dapB.

Other genes on the map:
- asd (CBM981_2354): Aspartate-semialdehyde dehydrogenase [K00133; EC 1.2.1.11]
